# Nonribosomal peptide structures - Rhizobium lusitanum
KEGG pathway rls01054
Organism: Rhizobium lusitanum (Prokaryotes > Bacteria > Alphaproteobacteria > Rhizobium)
Projected from a reference pathway through KEGG orthologs, so not all of it need apply to this organism.
Class: Metabolism > Metabolism of terpenoids and polyketides

## Genes
* HB780_17575: aspartate/glutamate racemase family protein [K01779; EC 5.1.1.13]
